# Aminoacyl-tRNA biosynthesis - Nitrobacter hamburgensis
KEGG pathway nha00970
Organism: Nitrobacter hamburgensis (Prokaryotes > Bacteria > Alphaproteobacteria > Nitrobacter)
Derived from the reference map by orthology, which does not show that the pathway is active here.
Class: Genetic Information Processing > Translation

Reactions:
  L-Tyrosine => L-Tyrosyl-tRNA(Tyr). ATP + L-Tyrosine + tRNA(Tyr) <=> AMP + Diphosphate + L-Tyrosyl-tRNA(Tyr) (R02918, EC 6.1.1.1). Catalysed by tyrosyl-tRNA synthetase: Nham_2332.
  L-Alanine => L-Alanyl-tRNA. ATP + L-Alanine + tRNA(Ala) <=> AMP + Diphosphate + L-Alanyl-tRNA (R03038, EC 6.1.1.7). Catalysed by alanyl-tRNA synthetase: Nham_1621.
  L-Arginine => L-Arginyl-tRNA(Arg). ATP + L-Arginine + tRNA(Arg) <=> AMP + Diphosphate + L-Arginyl-tRNA(Arg) (R03646, EC 6.1.1.19). Catalysed by arginyl-tRNA synthetase: Nham_1758.
  L-Asparaginyl-tRNA(Asn) => L-Aspartyl-tRNA(Asn). L-Asparaginyl-tRNA(Asn) + L-Glutamate + Orthophosphate + ADP <=> L-Aspartyl-tRNA(Asn) + L-Glutamine + ATP + H2O (R04212, EC 6.3.5.6). Catalysed by aspartyl-tRNA(Asn)/glutamyl-tRNA(Gln) amidotransferase subunit A: Nham_2275, Nham_2690; aspartyl-tRNA(Asn)/glutamyl-tRNA(Gln) amidotransferase subunit B: Nham_2271; aspartyl-tRNA(Asn)/glutamyl-tRNA(Gln) amidotransferase subunit C: Nham_2277.
  L-Cysteine => L-Cysteinyl-tRNA(Cys). ATP + L-Cysteine + tRNA(Cys) <=> AMP + Diphosphate + L-Cysteinyl-tRNA(Cys) (R03650, EC 6.1.1.16). Catalysed by cysteinyl-tRNA synthetase: Nham_1488.
  L-Glutamine => Glutaminyl-tRNA. ATP + L-Glutamine + tRNA(Gln) <=> AMP + Diphosphate + Glutaminyl-tRNA (R03652, EC 6.1.1.18). Catalysed by glutaminyl-tRNA synthetase: Nham_1710.
  Glutaminyl-tRNA => L-Glutamyl-tRNA(Gln). Glutaminyl-tRNA + L-Glutamate + Orthophosphate + ADP <=> L-Glutamyl-tRNA(Gln) + L-Glutamine + ATP + H2O (R03905, EC 6.3.5.7). Catalysed by aspartyl-tRNA(Asn)/glutamyl-tRNA(Gln) amidotransferase subunit A: Nham_2275, Nham_2690; aspartyl-tRNA(Asn)/glutamyl-tRNA(Gln) amidotransferase subunit B: Nham_2271; aspartyl-tRNA(Asn)/glutamyl-tRNA(Gln) amidotransferase subunit C: Nham_2277.
  Glycine => Glycyl-tRNA(Gly). ATP + Glycine + tRNA(Gly) <=> AMP + Diphosphate + Glycyl-tRNA(Gly) (R03654, EC 6.1.1.14). Catalysed by glycyl-tRNA synthetase alpha chain: Nham_3211; glycyl-tRNA synthetase beta chain: Nham_3210.
  L-Histidine => L-Histidyl-tRNA(His). ATP + L-Histidine + tRNA(His) <=> AMP + Diphosphate + L-Histidyl-tRNA(His) (R03655, EC 6.1.1.21). Catalysed by histidyl-tRNA synthetase: Nham_3154.
  L-Isoleucine => L-Isoleucyl-tRNA(Ile). ATP + L-Isoleucine + tRNA(Ile) <=> AMP + Diphosphate + L-Isoleucyl-tRNA(Ile) (R03656, EC 6.1.1.5). Catalysed by isoleucyl-tRNA synthetase: Nham_3162.
  L-Leucine => L-Leucyl-tRNA. ATP + L-Leucine + tRNA(Leu) <=> AMP + Diphosphate + L-Leucyl-tRNA (R03657, EC 6.1.1.4). Catalysed by leucyl-tRNA synthetase: Nham_0098.
  L-Lysine => L-Lysyl-tRNA. ATP + L-Lysine + tRNA(Lys) <=> AMP + Diphosphate + L-Lysyl-tRNA (R03658, EC 6.1.1.6). Catalysed by lysyl-tRNA synthetase, class I: Nham_0201.
  L-Methionine => L-Methionyl-tRNA. ATP + L-Methionine + tRNA(Met) <=> AMP + Diphosphate + L-Methionyl-tRNA (R03659, EC 6.1.1.10). Catalysed by methionyl-tRNA synthetase: Nham_2008.
  L-Methionyl-tRNA + 10-Formyltetrahydrofolate <=> Tetrahydrofolate + N-Formylmethionyl-tRNA (R03940, EC 2.1.2.9). Catalysed by methionyl-tRNA formyltransferase: Nham_3694.
  L-Phenylalanine => L-Phenylalanyl-tRNA(Phe). ATP + L-Phenylalanine + tRNA(Phe) <=> AMP + Diphosphate + L-Phenylalanyl-tRNA(Phe) (R03660, EC 6.1.1.20). Catalysed by phenylalanyl-tRNA synthetase alpha chain: Nham_0074; phenylalanyl-tRNA synthetase beta chain: Nham_0073.
  L-Proline => L-Prolyl-tRNA(Pro). ATP + L-Proline + tRNA(Pro) <=> AMP + Diphosphate + L-Prolyl-tRNA(Pro) (R03661, EC 6.1.1.15). Catalysed by prolyl-tRNA synthetase: Nham_2197.
  L-Serine => L-Seryl-tRNA(Ser). ATP + L-Serine + tRNA(Ser) <=> AMP + Diphosphate + L-Seryl-tRNA(Ser) (R03662, EC 6.1.1.11). Catalysed by seryl-tRNA synthetase: Nham_1791.
  L-Threonine => L-Threonyl-tRNA(Thr). ATP + L-Threonine + tRNA(Thr) <=> AMP + Diphosphate + L-Threonyl-tRNA(Thr) (R03663, EC 6.1.1.3). Catalysed by threonyl-tRNA synthetase: Nham_1669.
  L-Tryptophan => L-Tryptophanyl-tRNA(Trp). ATP + L-Tryptophan + tRNA(Trp) <=> AMP + Diphosphate + L-Tryptophanyl-tRNA(Trp) (R03664, EC 6.1.1.2). Catalysed by tryptophanyl-tRNA synthetase: Nham_0012.
  L-Valine => L-Valyl-tRNA(Val). ATP + L-Valine + tRNA(Val) <=> AMP + Diphosphate + L-Valyl-tRNA(Val) (R03665, EC 6.1.1.9). Catalysed by valyl-tRNA synthetase: Nham_1828.
  L-Aspartate => L-Aspartyl-tRNA(Asp). tRNA(Asp) + L-Aspartate + ATP <=> L-Aspartyl-tRNA(Asp) + Diphosphate + AMP (R05577, EC 6.1.1.12). Catalysed by aspartyl-tRNA synthetase: Nham_2111.
  L-Glutamate => L-Glutamyl-tRNA(Glu). tRNA(Glu) + L-Glutamate + ATP <=> L-Glutamyl-tRNA(Glu) + Diphosphate + AMP (R05578, EC 6.1.1.17). Catalysed by glutamyl-tRNA synthetase: Nham_1709.
  L-Serine => L-Seryl-tRNA(Sec). ATP + L-Serine + tRNA(Sec) <=> AMP + Diphosphate + L-Seryl-tRNA(Sec) (R08218, EC 6.1.1.11). Catalysed by seryl-tRNA synthetase: Nham_1791.

Other genes on the map:
  Nham_R0015: tRNA-Ala [K14218]
  Nham_R0002: tRNA-Ala [K14218]
  Nham_R0012: tRNA-Ala [K14218]
  Nham_R0008: tRNA-Arg [K14219]
  Nham_R0032: tRNA-Arg [K14219]
  Nham_R0068: tRNA-Arg [K14219]
  Nham_R0036: tRNA-Arg [K14219]
  Nham_R0062: tRNA-Arg [K14219]
  Nham_R0029: tRNA-Asn [K14220]
  Nham_R0037: tRNA-Asp [K14221]
  Nham_R0031: tRNA-Cys [K14222]
  Nham_R0019: tRNA-Gln [K14223]
  Nham_R0022: tRNA-Gln [K14223]
  Nham_R0048: tRNA-Glu [K14224]
  Nham_R0034: tRNA-Glu [K14224]
  Nham_R0041: tRNA-Gly [K14225]
  Nham_R0004: tRNA-Gly [K14225]
  Nham_R0001: tRNA-Gly [K14225]
  Nham_R0021: tRNA-His [K14226]
  Nham_R0014: tRNA-Ile [K14227]
  Nham_R0058: tRNA-Leu [K14228]
  Nham_R0044: tRNA-Leu [K14228]
  Nham_R0035: tRNA-Leu [K14228]
  Nham_R0003: tRNA-Leu [K14228]
  Nham_R0039: tRNA-Leu [K14228]
  Nham_R0046: tRNA-Lys [K14229]
  Nham_R0028: tRNA-Lys [K14229]
  Nham_R0057: tRNA-Met [K14230]
  Nham_R0018: tRNA-Met [K14230]
  Nham_R0055: tRNA-Met [K14230]
  Nham_R0006: tRNA-Phe [K14231]
  Nham_R0011: tRNA-Pro [K14232]
  Nham_R0067: tRNA-Pro [K14232]
  Nham_R0024: tRNA-Pro [K14232]
  Nham_R0066: tRNA-Pro [K14232]
  Nham_R0033: tRNA-Pro [K14232]
  Nham_R0009: tRNA-Ser [K14233]
  Nham_R0030: tRNA-Ser [K14233]
  Nham_R0040: tRNA-Ser [K14233]
  Nham_R0059: tRNA-Ser [K14233]
  Nham_R0043: tRNA-Thr [K14234]
  Nham_R0005: tRNA-Thr [K14234]
  Nham_R0010: tRNA-Thr [K14234]
  Nham_R0023: tRNA-Trp [K14235]
  Nham_R0042: tRNA-Tyr [K14236]
  Nham_R0020: tRNA-Val [K14237]
  Nham_R0056: tRNA-Val [K14237]
  Nham_R0038: tRNA-Val [K14237]
